RABA5d
Organism: Arabidopsis thaliana

Ligands in cell-cell communication lists:
1. LIP1 (Triacylglycerol lipase 1): listed by PlantPhoneDB; from STRING
2. SEC10: listed by PlantPhoneDB; from STRING